# Glutathione metabolism - Tenacibaculum dicentrarchi
KEGG pathway tdi00480
Organism: Tenacibaculum dicentrarchi (Prokaryotes > Bacteria > Bacteroidota > Tenacibaculum)
Projected from a reference pathway through KEGG orthologs, so not all of it need apply to this organism.
Class: Metabolism > Metabolism of other amino acids

[Reactions]
* Glutathione => Glutathione disulfide. Hydrogen peroxide + 2 Glutathione <=> Glutathione disulfide + 2 H2O (R00274, EC 1.11.1.9). Catalysed by glutathione peroxidase: AUW17_01785.
* Cys-Gly => Glycine + L-Cysteine. Cys-Gly + H2O <=> L-Cysteine + Glycine (R00899, EC 3.4.11.2, 3.4.13.-). Catalysed by aminopeptidase N: AUW17_04755; dipeptidase D: AUW17_04495.
* R-S-Cysteinylglycine => S-Substituted L-cysteine + Glycine. R-S-Cysteinylglycine + H2O <=> S-Substituted L-cysteine + Glycine (R04951, EC 3.4.11.2, 3.4.13.-). Catalysed by aminopeptidase N: AUW17_04755; dipeptidase D: AUW17_04495.
* NADP+ => NADPH. Isocitrate + NADP+ <=> 2-Oxoglutarate + CO2 + NADPH + H+ (R00267, EC 1.1.1.42). Catalysed by isocitrate dehydrogenase: AUW17_04470.
* Putrescine => Spermidine. S-Adenosylmethioninamine + Putrescine <=> 5'-Methylthioadenosine + Spermidine (R01920, EC 2.5.1.16). Catalysed by spermidine synthase: AUW17_09240.
* Cadaverine => Aminopropylcadaverine. S-Adenosylmethioninamine + Cadaverine <=> 5'-Methylthioadenosine + Aminopropylcadaverine (R08359, EC 2.5.1.16). Catalysed by spermidine synthase: AUW17_09240.
